# HS3ST6
Organism: Homo sapiens
Evidence: text mining, prediction, high-throughput screens or automatic expansion of pathway diagrams; not curated as such by hand
Identifier: Q96QI5
Protein name: Heparan sulfate glucosamine 3-O-sulfotransferase 6

Text-mined or predicted regulation:
Transcription factors without a cited paper, each regulates transcription of HS3ST6: CEBPA, CTCF, E2F1, EGR1, ESR1, TFAP2C, ZNF263 [PAZAR, DoRothEA confidence D]; FOXA1 [ARACNe-GTEx, PAZAR, DoRothEA confidence D]; HIF1A [HOCOMOCO, JASPAR, PAZAR, DoRothEA confidence C]

Intercellular roles and location: intracellular, transmembrane, transmembrane predicted